Organism: Micromonospora yangpuensis. Proteins placed by automatic annotation (unreviewed entries).

Sub-pathway: IMP from hypoxanthine
Step 1 of 1: hypoxanthine phosphoribosyltransferase (EC 2.4.2.8). Genes: GA0070617_5616 (A0A1C6VGE0)
  GMP + diphosphate = guanine + 5-phospho-alpha-D-ribose 1-diphosphate [RHEA:25424]
  IMP + diphosphate = hypoxanthine + 5-phospho-alpha-D-ribose 1-diphosphate [RHEA:17973]

Pathway: IMP biosynthesis via salvage pathway (purine metabolism) in Micromonospora yangpuensis.
